Glyoxylate and dicarboxylate metabolism in unclassified Oscillibacter (metagenomic species pangenome msp_1282)
Subsystem of Gut microbiome atlas model msp_1282, a genome-scale metabolic model of unclassified Oscillibacter (metagenomic species pangenome msp_1282). It holds 7 reactions.
The model file names no subsystems; reactions are grouped by the subsystem or pathway that their identifiers have in BiGG, VMH, KEGG or MetaCyc, so a group may be only a fragment of its pathway.

1. Formate:NAD+ oxidoreductase (rxn00371), EC 1.2.1.2
   NAD + Formate => NADH + CO2  (cytosol)

2. glycolaldehyde:NAD+ oxidoreductase (rxn00979), EC 1.2.1.21
   H2O + NAD + Glycolaldehyde => NADH + 2 H+ + Glycolate  (cytosol)

3. (S)-2-Hydroxy-acid:oxygen 2-oxidoreductase (rxn00333), EC 1.1.3.15
   O2 + Glycolate => H2O2 + Glyoxalate  (cytosol)

4. Glycolate:NAD+ oxidoreductase (rxn00512), EC 1.1.1.26, 1.1.1.29
   NADH + Glyoxalate + H+ => NAD + Glycolate  (cytosol)

5. 2-Phosphoglycolate phosphohydrolase (rxn00980), EC 3.1.3.18
   H2O + 2-Phosphoglycolate => Phosphate + H+ + Glycolate  (cytosol)

6. (R)-Glycerate:NAD+ oxidoreductase (rxn01280), EC 1.1.1.60
   NADH + H+ + Tartronate semialdehyde => NAD + Glycerate  (cytosol)

7. (R)-Glycerate:NADP+ oxidoreductase (rxn01281), EC 1.1.1.60
   NADPH + H+ + Tartronate semialdehyde => NADP + Glycerate  (cytosol)